# Monobactam biosynthesis - Echinicola strongylocentroti
KEGG pathway est00261
Organism: Echinicola strongylocentroti (Prokaryotes > Bacteria > Bacteroidota > Echinicola)
Derived from the reference map by orthology, which does not show that the pathway is active here.
Class: Metabolism > Biosynthesis of other secondary metabolites

[Reactions]
* L-Aspartate => 4-Phospho-L-aspartate. ATP + L-Aspartate <=> ADP + 4-Phospho-L-aspartate (R00480, EC 2.7.2.4). Catalysed by aspartate kinase: DN752_12725, DN752_15130; bifunctional aspartokinase / homoserine dehydrogenase 1: DN752_15675.
* Sulfate => Adenylyl sulfate. ATP + Sulfate <=> Diphosphate + Adenylyl sulfate (R00529, EC 2.7.7.4). Catalysed by sulfate adenylyltransferase subunit 1: DN752_10705; sulfate adenylyltransferase subunit 2: DN752_10700.
* Pyruvate + L-Aspartate 4-semialdehyde => (2S,4S)-4-Hydroxy-2,3,4,5-tetrahydrodipicolinate. L-Aspartate 4-semialdehyde + Pyruvate <=> (2S,4S)-4-Hydroxy-2,3,4,5-tetrahydrodipicolinate + H2O (R10147, EC 4.3.3.7). Catalysed by 4-hydroxy-tetrahydrodipicolinate synthase: DN752_03355, DN752_04440, DN752_10785.
* (2S,4S)-4-Hydroxy-2,3,4,5-tetrahydrodipicolinate => 2,3,4,5-Tetrahydrodipicolinate. 2,3,4,5-Tetrahydrodipicolinate + NAD+ + H2O <=> (2S,4S)-4-Hydroxy-2,3,4,5-tetrahydrodipicolinate + NADH + H+ (R04198, EC 1.17.1.8). Catalysed by 4-hydroxy-tetrahydrodipicolinate reductase: dapB (DN752_17590).
* (2S,4S)-4-Hydroxy-2,3,4,5-tetrahydrodipicolinate => 2,3,4,5-Tetrahydrodipicolinate. 2,3,4,5-Tetrahydrodipicolinate + NADP+ + H2O <=> (2S,4S)-4-Hydroxy-2,3,4,5-tetrahydrodipicolinate + NADPH + H+ (R04199, EC 1.17.1.8). Catalysed by 4-hydroxy-tetrahydrodipicolinate reductase: dapB.

[Other genes on the map]
* DN752_09910: aspartate-semialdehyde dehydrogenase [K00133; EC 1.2.1.11]
